Fatty acid biosynthesis - Desulfovibrio desulfuricans ATCC 27774
KEGG pathway dds00061
Organism: Desulfovibrio desulfuricans ATCC 27774 (Prokaryotes > Bacteria > Thermodesulfobacteriota > Desulfovibrio)
Derived from the reference map by orthology, which does not show that the pathway is active here.
Class: Metabolism > Lipid metabolism

Fatty acid biosynthesis, elongation (module M00083, complete in this genome)
(1) Acetyl-[acyl-carrier protein] + Malonyl-[acyl-carrier protein] => Acetoacetyl-[acp]. Acetyl-[acyl-carrier protein] + Malonyl-[acyl-carrier protein] <=> Acetoacetyl-[acp] + CO2 + Acyl-carrier protein (R04355, EC 2.3.1.179). Catalysed by 3-oxoacyl-[acyl-carrier-protein] synthase II: Ddes_1616.
(2) Acetoacetyl-[acp] <=> (3R)-3-Hydroxybutanoyl-[acyl-carrier protein]. (3R)-3-Hydroxybutanoyl-[acyl-carrier protein] + NADP+ <=> Acetoacetyl-[acp] + NADPH + H+ (R04533, EC 1.1.1.100). Catalysed by 3-oxoacyl-[acyl-carrier protein] reductase: Ddes_1614.
(3) (3R)-3-Hydroxybutanoyl-[acyl-carrier protein] <=> But-2-enoyl-[acyl-carrier protein]. (3R)-3-Hydroxybutanoyl-[acyl-carrier protein] <=> But-2-enoyl-[acyl-carrier protein] + H2O (R04428, EC 4.2.1.59). Catalysed by 3-hydroxyacyl-[acyl-carrier-protein] dehydratase: Ddes_0607.
(4) But-2-enoyl-[acyl-carrier protein] <=> Butyryl-[acp]. Butyryl-[acp] + NAD+ <=> But-2-enoyl-[acyl-carrier protein] + NADH + H+ (R04429, EC 1.3.1.9). Catalysed by enoyl-[acyl-carrier protein] reductase I: Ddes_1048. Alternatively: Butyryl-[acp] + NADP+ <=> But-2-enoyl-[acyl-carrier protein] + NADPH + H+ (R04430, EC 1.3.1.10). Catalysed by enoyl-[acyl-carrier protein] reductase I: Ddes_1048.
(5) Butyryl-[acp] + Malonyl-[acyl-carrier protein] => 3-Oxohexanoyl-[acp]. Butyryl-[acp] + Malonyl-[acyl-carrier protein] <=> 3-Oxohexanoyl-[acp] + CO2 + Acyl-carrier protein (R04952, EC 2.3.1.179). Catalysed by 3-oxoacyl-[acyl-carrier-protein] synthase II: Ddes_1616.
(6) 3-Oxohexanoyl-[acp] <=> (3R)-3-Hydroxyhexanoyl-[acyl-carrier protein]. (3R)-3-Hydroxyhexanoyl-[acyl-carrier protein] + NADP+ <=> 3-Oxohexanoyl-[acp] + NADPH + H+ (R04953, EC 1.1.1.100). Catalysed by 3-oxoacyl-[acyl-carrier protein] reductase: Ddes_1614.
(7) (3R)-3-Hydroxyhexanoyl-[acyl-carrier protein] <=> trans-Hex-2-enoyl-[acp]. (3R)-3-Hydroxyhexanoyl-[acyl-carrier protein] <=> trans-Hex-2-enoyl-[acp] + H2O (R04954, EC 4.2.1.59). Catalysed by 3-hydroxyacyl-[acyl-carrier-protein] dehydratase: Ddes_0607.
(8) trans-Hex-2-enoyl-[acp] <=> Hexanoyl-[acp]. Hexanoyl-[acp] + NAD+ <=> trans-Hex-2-enoyl-[acp] + NADH + H+ (R04955, EC 1.3.1.9). Catalysed by enoyl-[acyl-carrier protein] reductase I: Ddes_1048. Alternatively: Hexanoyl-[acp] + NADP+ <=> trans-Hex-2-enoyl-[acp] + NADPH + H+ (R04956, EC 1.3.1.10). Catalysed by enoyl-[acyl-carrier protein] reductase I: Ddes_1048.
(9) Hexanoyl-[acp] + Malonyl-[acyl-carrier protein] => 3-Oxooctanoyl-[acp]. Hexanoyl-[acp] + Malonyl-[acyl-carrier protein] <=> 3-Oxooctanoyl-[acp] + CO2 + Acyl-carrier protein (R04957, EC 2.3.1.179). Catalysed by 3-oxoacyl-[acyl-carrier-protein] synthase II: Ddes_1616.
(10) 3-Oxooctanoyl-[acp] <=> (3R)-3-Hydroxyoctanoyl-[acyl-carrier protein]. (3R)-3-Hydroxyoctanoyl-[acyl-carrier protein] + NADP+ <=> 3-Oxooctanoyl-[acp] + NADPH + H+ (R04536, EC 1.1.1.100). Catalysed by 3-oxoacyl-[acyl-carrier protein] reductase: Ddes_1614.
(11) (3R)-3-Hydroxyoctanoyl-[acyl-carrier protein] <=> trans-Oct-2-enoyl-[acp]. (3R)-3-Hydroxyoctanoyl-[acyl-carrier protein] <=> trans-Oct-2-enoyl-[acp] + H2O (R04537, EC 4.2.1.59). Catalysed by 3-hydroxyacyl-[acyl-carrier-protein] dehydratase: Ddes_0607.
(12) trans-Oct-2-enoyl-[acp] <=> Octanoyl-[acp]. Octanoyl-[acp] + NAD+ <=> trans-Oct-2-enoyl-[acp] + NADH + H+ (R04958, EC 1.3.1.9). Catalysed by enoyl-[acyl-carrier protein] reductase I: Ddes_1048. Alternatively: Octanoyl-[acp] + NADP+ <=> trans-Oct-2-enoyl-[acp] + NADPH + H+ (R04959, EC 1.3.1.10). Catalysed by enoyl-[acyl-carrier protein] reductase I: Ddes_1048.
(13) Octanoyl-[acp] + Malonyl-[acyl-carrier protein] => 3-Oxodecanoyl-[acp]. Octanoyl-[acp] + Malonyl-[acyl-carrier protein] <=> 3-Oxodecanoyl-[acp] + CO2 + Acyl-carrier protein (R04960, EC 2.3.1.179). Catalysed by 3-oxoacyl-[acyl-carrier-protein] synthase II: Ddes_1616.
(14) 3-Oxodecanoyl-[acp] <=> (3R)-3-Hydroxydecanoyl-[acyl-carrier protein]. (3R)-3-Hydroxydecanoyl-[acyl-carrier protein] + NADP+ <=> 3-Oxodecanoyl-[acp] + NADPH (R04534, EC 1.1.1.100). Catalysed by 3-oxoacyl-[acyl-carrier protein] reductase: Ddes_1614.
(15) (3R)-3-Hydroxydecanoyl-[acyl-carrier protein] <=> trans-Dec-2-enoyl-[acp]. (3R)-3-Hydroxydecanoyl-[acyl-carrier protein] <=> trans-Dec-2-enoyl-[acp] + H2O (R04535, EC 4.2.1.59). Catalysed by 3-hydroxyacyl-[acyl-carrier-protein] dehydratase: Ddes_0607.
(16) trans-Dec-2-enoyl-[acp] <=> Decanoyl-[acp]. Decanoyl-[acp] + NAD+ <=> trans-Dec-2-enoyl-[acp] + NADH + H+ (R04961, EC 1.3.1.9). Catalysed by enoyl-[acyl-carrier protein] reductase I: Ddes_1048. Alternatively: Decanoyl-[acp] + NADP+ <=> trans-Dec-2-enoyl-[acp] + NADPH + H+ (R04962, EC 1.3.1.10). Catalysed by enoyl-[acyl-carrier protein] reductase I: Ddes_1048.
(17) Decanoyl-[acp] + Malonyl-[acyl-carrier protein] => 3-Oxododecanoyl-[acp]. Decanoyl-[acp] + Malonyl-[acyl-carrier protein] <=> 3-Oxododecanoyl-[acp] + CO2 + Acyl-carrier protein (R04963, EC 2.3.1.179). Catalysed by 3-oxoacyl-[acyl-carrier-protein] synthase II: Ddes_1616.
(18) 3-Oxododecanoyl-[acp] <=> (3R)-3-Hydroxydodecanoyl-[acyl-carrier protein]. (3R)-3-Hydroxydodecanoyl-[acyl-carrier protein] + NADP+ <=> 3-Oxododecanoyl-[acp] + NADPH + H+ (R04964, EC 1.1.1.100). Catalysed by 3-oxoacyl-[acyl-carrier protein] reductase: Ddes_1614.
(19) (3R)-3-Hydroxydodecanoyl-[acyl-carrier protein] <=> trans-Dodec-2-enoyl-[acp]. (3R)-3-Hydroxydodecanoyl-[acyl-carrier protein] <=> trans-Dodec-2-enoyl-[acp] + H2O (R04965, EC 4.2.1.59). Catalysed by 3-hydroxyacyl-[acyl-carrier-protein] dehydratase: Ddes_0607.
(20) trans-Dodec-2-enoyl-[acp] <=> Dodecanoyl-[acyl-carrier protein]. Dodecanoyl-[acyl-carrier protein] + NAD+ <=> trans-Dodec-2-enoyl-[acp] + NADH + H+ (R04724, EC 1.3.1.9). Catalysed by enoyl-[acyl-carrier protein] reductase I: Ddes_1048. Alternatively: Dodecanoyl-[acyl-carrier protein] + NADP+ <=> trans-Dodec-2-enoyl-[acp] + NADPH + H+ (R04725, EC 1.3.1.10). Catalysed by enoyl-[acyl-carrier protein] reductase I: Ddes_1048.
(21) Dodecanoyl-[acyl-carrier protein] + Malonyl-[acyl-carrier protein] => 3-Oxotetradecanoyl-[acp]. Dodecanoyl-[acyl-carrier protein] + Malonyl-[acyl-carrier protein] <=> 3-Oxotetradecanoyl-[acp] + CO2 + Acyl-carrier protein (R04726, EC 2.3.1.179). Catalysed by 3-oxoacyl-[acyl-carrier-protein] synthase II: Ddes_1616.
(22) 3-Oxotetradecanoyl-[acp] <=> (3R)-3-Hydroxytetradecanoyl-[acyl-carrier protein]. (3R)-3-Hydroxytetradecanoyl-[acyl-carrier protein] + NADP+ <=> 3-Oxotetradecanoyl-[acp] + NADPH + H+ (R04566, EC 1.1.1.100). Catalysed by 3-oxoacyl-[acyl-carrier protein] reductase: Ddes_1614.
(23) (3R)-3-Hydroxytetradecanoyl-[acyl-carrier protein] <=> trans-Tetradec-2-enoyl-[acp]. (3R)-3-Hydroxytetradecanoyl-[acyl-carrier protein] <=> trans-Tetradec-2-enoyl-[acp] + H2O (R04568, EC 4.2.1.59). Catalysed by 3-hydroxyacyl-[acyl-carrier-protein] dehydratase: Ddes_0607.
(24) trans-Tetradec-2-enoyl-[acp] <=> Tetradecanoyl-[acp]. Tetradecanoyl-[acp] + NAD+ <=> trans-Tetradec-2-enoyl-[acp] + NADH + H+ (R04966, EC 1.3.1.9). Catalysed by enoyl-[acyl-carrier protein] reductase I: Ddes_1048. Alternatively: Tetradecanoyl-[acp] + NADP+ <=> trans-Tetradec-2-enoyl-[acp] + NADPH + H+ (R04967, EC 1.3.1.10). Catalysed by enoyl-[acyl-carrier protein] reductase I: Ddes_1048.
(25) Tetradecanoyl-[acp] + Malonyl-[acyl-carrier protein] => 3-Oxohexadecanoyl-[acp]. Tetradecanoyl-[acp] + Malonyl-[acyl-carrier protein] <=> 3-Oxohexadecanoyl-[acp] + CO2 + Acyl-carrier protein (R04968, EC 2.3.1.179). Catalysed by 3-oxoacyl-[acyl-carrier-protein] synthase II: Ddes_1616.
(26) 3-Oxohexadecanoyl-[acp] <=> (3R)-3-Hydroxypalmitoyl-[acyl-carrier protein]. (3R)-3-Hydroxypalmitoyl-[acyl-carrier protein] + NADP+ <=> 3-Oxohexadecanoyl-[acp] + NADPH + H+ (R04543, EC 1.1.1.100). Catalysed by 3-oxoacyl-[acyl-carrier protein] reductase: Ddes_1614.
(27) (3R)-3-Hydroxypalmitoyl-[acyl-carrier protein] <=> trans-Hexadec-2-enoyl-[acp]. (3R)-3-Hydroxypalmitoyl-[acyl-carrier protein] <=> trans-Hexadec-2-enoyl-[acp] + H2O (R04544, EC 4.2.1.59). Catalysed by 3-hydroxyacyl-[acyl-carrier-protein] dehydratase: Ddes_0607.
(28) trans-Hexadec-2-enoyl-[acp] <=> Hexadecanoyl-[acp]. Hexadecanoyl-[acp] + NAD+ <=> trans-Hexadec-2-enoyl-[acp] + NADH + H+ (R04969, EC 1.3.1.9). Catalysed by enoyl-[acyl-carrier protein] reductase I: Ddes_1048. Alternatively: Hexadecanoyl-[acp] + NADP+ <=> trans-Hexadec-2-enoyl-[acp] + NADPH + H+ (R04970, EC 1.3.1.10). Catalysed by enoyl-[acyl-carrier protein] reductase I: Ddes_1048.

Fatty acid biosynthesis, initiation (module M00082, partly present)
(1) Acetyl-CoA <=> Malonyl-CoA. ATP + Acetyl-CoA + HCO3- <=> ADP + Orthophosphate + Malonyl-CoA (R00742, EC 6.4.1.2). Catalysed by acetyl-CoA carboxylase carboxyl transferase subunit alpha: Ddes_0458.
(2) Malonyl-CoA => Malonyl-[acyl-carrier protein]. Malonyl-CoA + Acyl-carrier protein <=> CoA + Malonyl-[acyl-carrier protein] (R01626, EC 2.3.1.39). Catalysed by [acyl-carrier-protein] S-malonyltransferase: Ddes_0744.
(3) From the substrate of step 1: Acetyl-CoA => Acetyl-[acyl-carrier protein]. Reaction R01624. No gene is listed for this step.
(4) Acetyl-[acyl-carrier protein] + Malonyl-[acyl-carrier protein] => Acetoacetyl-[acp]. Reaction R04355 (Ddes_1616), as in step 1 of module M00083.
- Alternative to steps 3-4: Acetyl-CoA + Malonyl-[acyl-carrier protein] => Acetoacetyl-[acp]. Acetyl-CoA + Malonyl-[acyl-carrier protein] <=> Acetoacetyl-[acp] + CoA + CO2 (R10707, EC 2.3.1.180). Catalysed by 3-oxoacyl-[acyl-carrier-protein] synthase III: Ddes_1613.

Further reactions
- Hexadecanoic acid => Palmitoyl-CoA. ATP + Hexadecanoic acid + CoA <=> AMP + Palmitoyl-CoA + Diphosphate (R01280, EC 6.2.1.3). Catalysed by long-chain-fatty-acid---CoA ligase: Ddes_1253.
- Acyl-[acyl-carrier protein] + Malonyl-[acyl-carrier protein] => 3-Oxoacyl-[acyl-carrier protein]. Acyl-[acyl-carrier protein] + Malonyl-[acyl-carrier protein] <=> 3-Oxoacyl-[acyl-carrier protein] + CO2 + Acyl-carrier protein (R02768, EC 2.3.1.179). Catalysed by 3-oxoacyl-[acyl-carrier-protein] synthase II: Ddes_1616.
- 3-Oxoacyl-[acyl-carrier protein] <=> (3R)-3-Hydroxyacyl-[acyl-carrier protein]. (3R)-3-Hydroxyacyl-[acyl-carrier protein] + NADP+ <=> 3-Oxoacyl-[acyl-carrier protein] + NADPH + H+ (R02767, EC 1.1.1.100). Catalysed by 3-oxoacyl-[acyl-carrier protein] reductase: Ddes_1614.
- (3R)-3-Hydroxyacyl-[acyl-carrier protein] <=> trans-2,3-Dehydroacyl-[acyl-carrier protein]. (3R)-3-Hydroxyacyl-[acyl-carrier protein] <=> trans-2,3-Dehydroacyl-[acyl-carrier protein] + H2O (R10208, EC 4.2.1.59). Catalysed by 3-hydroxyacyl-[acyl-carrier-protein] dehydratase: Ddes_0607.
- trans-2,3-Dehydroacyl-[acyl-carrier protein] <=> Acyl-[acyl-carrier protein]. Acyl-[acyl-carrier protein] + NAD+ <=> trans-2,3-Dehydroacyl-[acyl-carrier protein] + NADH + H+ (R01403, EC 1.3.1.9). Catalysed by enoyl-[acyl-carrier protein] reductase I: Ddes_1048.
- trans-2,3-Dehydroacyl-[acyl-carrier protein] <=> Acyl-[acyl-carrier protein]. Acyl-[acyl-carrier protein] + NADP+ <=> trans-2,3-Dehydroacyl-[acyl-carrier protein] + NADPH + H+ (R01404, EC 1.3.1.10). Catalysed by enoyl-[acyl-carrier protein] reductase I: Ddes_1048.
- Hexadecanoyl-[acp] + Malonyl-[acyl-carrier protein] => 3-Oxostearoyl-[acp]. Hexadecanoyl-[acp] + Malonyl-[acyl-carrier protein] <=> 3-Oxostearoyl-[acp] + Acyl-carrier protein + CO2 (R07762, EC 2.3.1.179). Catalysed by 3-oxoacyl-[acyl-carrier-protein] synthase II: Ddes_1616.
- 3-Oxostearoyl-[acp] <=> (3R)-3-Hydroxyoctadecanoyl-[acyl-carrier protein]. 3-Oxostearoyl-[acp] + NADPH + H+ <=> (3R)-3-Hydroxyoctadecanoyl-[acyl-carrier protein] + NADP+ (R07763, EC 1.1.1.100). Catalysed by 3-oxoacyl-[acyl-carrier protein] reductase: Ddes_1614.
- (3R)-3-Hydroxyoctadecanoyl-[acyl-carrier protein] <=> (2E)-Octadecenoyl-[acp]. (3R)-3-Hydroxyoctadecanoyl-[acyl-carrier protein] <=> (2E)-Octadecenoyl-[acp] + H2O (R07764, EC 2.3.1.-, 4.2.1.-). Catalysed by 3-hydroxyacyl-[acyl-carrier-protein] dehydratase: Ddes_0607.
- (2E)-Octadecenoyl-[acp] <=> Octadecanoyl-[acyl-carrier protein]. (2E)-Octadecenoyl-[acp] + NADH + H+ <=> Octadecanoyl-[acyl-carrier protein] + NAD+ (R07765, EC 1.3.1.9). Catalysed by enoyl-[acyl-carrier protein] reductase I: Ddes_1048.
- Long-chain fatty acid => Long-chain acyl-CoA. ATP + Long-chain fatty acid + CoA <=> AMP + Diphosphate + Long-chain acyl-CoA (R00390, EC 6.2.1.3). Catalysed by long-chain-fatty-acid---CoA ligase: Ddes_1253.

Other genes on the map
- Ddes_1615: acyl carrier protein [K02078]

Compounds on the reference map, across all species
Acetyl-CoA; Malonyl-CoA; Palmitoyl-CoA; Acyl-[acyl-carrier protein]; Acyl-carrier protein; Hexadecanoic acid; Malonate; Long-chain fatty acid; 3-Oxoacyl-[acyl-carrier protein]; trans-2,3-Dehydroacyl-[acyl-carrier protein]; (9Z)-Octadecenoic acid; Oleoyl-[acyl-carrier protein]; Malonyl-[acyl-carrier protein]; (3R)-3-Hydroxyacyl-[acyl-carrier protein]; Octadecanoic acid; Decanoic acid; Dodecanoic acid; Long-chain acyl-CoA; Acetyl-[acyl-carrier protein]; Octadecanoyl-[acyl-carrier protein]; cis-Dec-3-enoyl-[acp]; But-2-enoyl-[acyl-carrier protein]; (3R)-3-Hydroxybutanoyl-[acyl-carrier protein]; (3R)-3-Hydroxydecanoyl-[acyl-carrier protein]; (3R)-3-Hydroxyoctanoyl-[acyl-carrier protein]; (3R)-3-Hydroxypalmitoyl-[acyl-carrier protein]; (3R)-3-Hydroxytetradecanoyl-[acyl-carrier protein]; Dodecanoyl-[acyl-carrier protein]; Acetoacetyl-[acp]; Butyryl-[acp]; 3-Oxohexanoyl-[acp]; (3R)-3-Hydroxyhexanoyl-[acyl-carrier protein]; trans-Hex-2-enoyl-[acp]; Hexanoyl-[acp]; 3-Oxooctanoyl-[acp]; trans-Oct-2-enoyl-[acp]; Octanoyl-[acp]; 3-Oxodecanoyl-[acp]; trans-Dec-2-enoyl-[acp]; Decanoyl-[acp]; 3-Oxododecanoyl-[acp]; (3R)-3-Hydroxydodecanoyl-[acyl-carrier protein]; trans-Dodec-2-enoyl-[acp]; 3-Oxotetradecanoyl-[acp]; trans-Tetradec-2-enoyl-[acp]; Tetradecanoyl-[acp]; 3-Oxohexadecanoyl-[acp]; trans-Hexadec-2-enoyl-[acp]; Hexadecanoyl-[acp]; Octanoic acid; Tetradecanoic acid; (9Z)-Hexadecenoic acid; 3-Oxostearoyl-[acp]; (3R)-3-Hydroxyoctadecanoyl-[acyl-carrier protein]; (2E)-Octadecenoyl-[acp]; Hexadecenoyl-[acyl-carrier protein]; Long-chain acyl-[acyl-carrier protein]; n-7 Unsaturated acyl-[acyl-carrier protein]

Modules complete in this genome
- beta-Oxidation, acyl-CoA synthesis (M00086)
- Fatty acid biosynthesis, elongation (M00083)

Related pathways
- Citrate cycle (TCA cycle); Fatty acid degradation; Mycolic acid biosynthesis; beta-Alanine metabolism; Glycerolipid metabolism; Glycerophospholipid metabolism; Pyruvate metabolism; Lipoic acid metabolism
